L-isoleucine biosynthesis in Rhizobium album

Class: Amino-acid biosynthesis. Proteins placed by automatic annotation (unreviewed entries).

Sub-pathway: 2-oxobutanoate from L-threonine
Step 1 of 1: threonine ammonia-lyase (EC 4.3.1.19). Genes: ilvA (DEM27_09350, A0A2U2DTC6)
  L-threonine = 2-oxobutanoate + NH4(+) [RHEA:22108]

Sub-pathway: 2-oxobutanoate from pyruvate
Step 1 of 3: (R)-citramalate synthase (EC 2.3.3.21). Genes: DEM27_03675 (A0A2U2DYX6)
  pyruvate + acetyl-CoA + H2O = (3R)-citramalate + CoA + H(+) [RHEA:19045]

Sub-pathway: L-isoleucine from 2-oxobutanoate
Step 1 of 4: acetolactate synthase (EC 2.2.1.6). Genes: DEM27_20050 (A0A2U2DM74), DEM27_20060 (A0A2U2DMM6)
  2 pyruvate + H(+) = (2S)-2-acetolactate + CO2 [RHEA:25249]
Step 2 of 4: ketol-acid reductoisomerase (NADP(+)) (EC 1.1.1.86); ketol-acid reductoisomerase [NAD(P)(+)] (EC 1.1.1.383). Genes: ilvC (DEM27_19945, A0A2U2DM44)
  (2R)-2,3-dihydroxy-3-methylbutanoate + NADP(+) = (2S)-2-acetolactate + NADPH + H(+) [RHEA:22068]
  (2R,3R)-2,3-dihydroxy-3-methylpentanoate + NADP(+) = (S)-2-ethyl-2-hydroxy-3-oxobutanoate + NADPH + H(+) [RHEA:13493]
Step 3 of 4: dihydroxy-acid dehydratase (EC 4.2.1.9). Genes: ilvD (DEM27_15870, A0A2U2DQC9)
  (2R,3R)-2,3-dihydroxy-3-methylpentanoate = (S)-3-methyl-2-oxopentanoate + H2O [RHEA:27694]
  (2R)-2,3-dihydroxy-3-methylbutanoate = 3-methyl-2-oxobutanoate + H2O [RHEA:24809]
Step 4 of 4: branched-chain-amino-acid transaminase (EC 2.6.1.42). Genes: ilvE (DEM27_29870, A0A2U2DH51)
  L-leucine + 2-oxoglutarate = 4-methyl-2-oxopentanoate + L-glutamate [RHEA:18321]
  L-valine + 2-oxoglutarate = 3-methyl-2-oxobutanoate + L-glutamate [RHEA:24813]
  L-isoleucine + 2-oxoglutarate = (S)-3-methyl-2-oxopentanoate + L-glutamate [RHEA:24801]
